Cofactor and Prosthetic Group Biosynthesis in Amphiplicatus metriothermophilus CGMCC 1 12710
Subsystem of EMBL GEMs Amphiplicatus metriothermophilus CGMCC 1 12710, a genome-scale metabolic model of Amphiplicatus metriothermophilus CGMCC 1 12710. It holds 127 reactions and 107 genes.
The model file names no subsystems; reactions are grouped by the subsystem or pathway that their identifiers have in BiGG, VMH, KEGG or MetaCyc, so a group may be only a fragment of its pathway.

1. 4-amino-4-deoxychorismate synthase (ADCS), EC 2.6.1.85
   Chorismate + L-Glutamine → 4-amino-4-deoxychorismate + L-Glutamate  (cytosol)
   Genes: WP_089411373.1 and WP_089411374.1

2. 4-aminobenzoate synthase (ADCL), EC 4.1.3.38
   4-amino-4-deoxychorismate → 4-Aminobenzoate + H+ + Pyruvate  (cytosol)
   Genes: WP_089412980.1

3. Dihydropteroate synthase (DHPS2), EC 2.5.1.15
   4-Aminobenzoate + 6-hydroxymethyl-dihydropterin pyrophosphate → Dihydropteroate + Diphosphate  (cytosol)
   Genes: WP_089413245.1

4. Dihydrofolate synthase (DHFS), EC 6.3.2.17
   ATP + Dihydropteroate + L-Glutamate → ADP + 7,8-Dihydrofolate + H+ + Phosphate  (cytosol)
   Genes: WP_089411457.1 or WP_089413245.1

5. Dihydrofolate reductase (DHFR), EC 1.5.1.3
   7,8-Dihydrofolate + H+ + Nicotinamide adenine dinucleotide phosphate - reduced ⇌ Nicotinamide adenine dinucleotide phosphate + 5,6,7,8-Tetrahydrofolate  (cytosol)
   Genes: WP_089411957.1

6. Gamma-glutamylcysteine synthetase (GLUCYS), EC 6.3.2.2
   ATP + L-Cysteine + L-Glutamate → ADP + Gamma-L-Glutamyl-L-cysteine + H+ + Phosphate  (cytosol)

7. Glutathione synthetase (GTHS), EC 6.3.2.3
   ATP + Gamma-L-Glutamyl-L-cysteine + Glycine → ADP + Reduced glutathione + H+ + Phosphate  (cytosol)
   Genes: WP_089410958.1

8. Formaldehyde glutathione ligase (spontaneous) (FALGTHLs), EC 4.4.1.22
   Formaldehyde + Reduced glutathione ⇌ Hydroxymethylglutathione  (cytosol)
   Genes: none (spontaneous)

9. Formaldehyde dehydrogenase (FALDH2), EC 1.1.1, 1.1.1.284
   Hydroxymethylglutathione + Nicotinamide adenine dinucleotide ⇌ S-Formylglutathione + H+ + Nicotinamide adenine dinucleotide - reduced  (cytosol)
   Genes: WP_089412844.1

10. S-Formylglutathione hydralase (SFGTHi), EC 3.1.2.12
   S-Formylglutathione + H2O → Formate + Reduced glutathione + H+  (cytosol)
   Genes: WP_089412944.1

11. Glutathione oxidoreductase (GTHOr), EC 1.8.1.7
   Oxidized glutathione + H+ + Nicotinamide adenine dinucleotide phosphate - reduced ⇌ 2 Reduced glutathione + Nicotinamide adenine dinucleotide phosphate  (cytosol)
   Genes: WP_089412079.1

12. Glutamyl-tRNA synthetase (GLUTRS), EC 6.1.1.24
   ATP + L-Glutamate + TRNA (Glu) → AMP + L-Glutamyl-tRNA(Glu) + Diphosphate  (cytosol)
   Genes: WP_089411195.1 or WP_089413345.1

13. Glutamyl-tRNA reductase (GLUTRR), EC 1.2.1.70
   L-Glutamyl-tRNA(Glu) + H+ + Nicotinamide adenine dinucleotide phosphate - reduced → L-Glutamate 1-semialdehyde + Nicotinamide adenine dinucleotide phosphate + TRNA (Glu)  (cytosol)

14. Glutamate-1-semialdehyde aminotransferase (G1SAT), EC 5.4.3.8
   L-Glutamate 1-semialdehyde ⇌ 5-Amino-4-oxopentanoate  (cytosol)

15. Porphobilinogen synthase (PPBNGS), EC 4.2.1.24
   2 5-Amino-4-oxopentanoate → H+ + 2 H2O + Porphobilinogen  (cytosol)
   Genes: WP_089411537.1

16. Hydroxymethylbilane synthase (HMBS), EC 4.3.1.8
   H2O + 4 Porphobilinogen → Hydroxymethylbilane + 4 Ammonium  (cytosol)
   Genes: WP_089410977.1

17. Uroporphyrinogen-III synthase (UPP3S), EC 4.2.1.75
   Hydroxymethylbilane → H2O + Uroporphyrinogen III  (cytosol)

18. Uroporphyrinogen methyltransferase (UPP3MT), EC 2.1.1.107
   2 S-Adenosyl-L-methionine + Uroporphyrinogen III → 2 S-Adenosyl-L-homocysteine + Dihydrosirohydrochlorin + H+  (cytosol)
   Genes: WP_089411359.1

19. Sirohydrochlorin dehydrogenase (NAD) (SHCHD2), EC 1.3.1.76
   Dihydrosirohydrochlorin + Nicotinamide adenine dinucleotide → H+ + Nicotinamide adenine dinucleotide - reduced + Sirohydrochlorin  (cytosol)
   Genes: WP_089411359.1

20. Sirohydrochlorin ferrochelatase (SHCHF), EC 4.99.1.4
   Fe2+ + Sirohydrochlorin → 3 H+ + Siroheme  (cytosol)
   Genes: WP_089411359.1

21. Uroporphyrinogen decarboxylase (uroporphyrinogen III) (UPPDC1), EC 4.1.1.37
   4 H+ + Uroporphyrinogen III → 4 CO2 + Coproporphyrinogen III  (cytosol)
   Genes: WP_089411000.1

22. Coproporphyrinogen oxidase (O2 required) (CPPPGO), EC 1.3.3.3
   Coproporphyrinogen III + 2 H+ + O2 → 2 CO2 + 2 H2O + Protoporphyrinogen IX  (cytosol)
   Genes: WP_089411060.1 or WP_089412380.1

23. Protoporphyrinogen oxidase (aerobic) (PPPGO), EC 1.3.3.4
   1.5 O2 + Protoporphyrinogen IX → 3 H2O + Protoporphyrin  (cytosol)
   Genes: WP_089410999.1 or WP_089412098.1

24. Ferrochelatase (FCLT), EC 4.99.1.1
   Fe2+ + Protoporphyrin → 2 H+ + Protoheme  (cytosol)
   Genes: WP_089410694.1

25. Heme O synthase (HEMEOS), EC 2.5.1.-
   Farnesyl diphosphate + H2O + Protoheme → Heme O + Diphosphate  (cytosol)
   Genes: WP_089410743.1

26. Oxygen Independent coproporphyrinogen-III oxidase (CPPPGO2), EC 1.3.99.22
   2 S-Adenosyl-L-methionine + Coproporphyrinogen III → 2 CO2 + 2 5'-Deoxyadenosine + 2 L-Methionine + Protoporphyrinogen IX  (cytosol)
   Genes: WP_089411060.1

27. 5'-deoxyadenosine nuclosidase (5DOAN)
   5'-Deoxyadenosine + H2O → 5'-deoxyribose + Adenine  (cytosol)

28. O-Phospho-4-hydroxy-L-threonine:2-oxoglutarate aminotransferase (OHPBAT), EC 2.6.1.52
   L-Glutamate + 2-Oxo-3-hydroxy-4-phosphobutanoate ⇌ 2-Oxoglutarate + O-Phospho-4-hydroxy-L-threonine  (cytosol)

29. 4-Hydroxy-L-threonine synthase (4HTHRS), EC 4.2.3.1
   H2O + O-Phospho-4-hydroxy-L-threonine → 4-Hydroxy-L-threonine + Phosphate  (cytosol)
   Genes: WP_089411691.1

30. Pyridoxine 5'-phosphate synthase (PDX5PS)
   1-deoxy-D-xylulose 5-phosphate + Nicotinamide adenine dinucleotide + O-Phospho-4-hydroxy-L-threonine → CO2 + H+ + 2 H2O + Nicotinamide adenine dinucleotide - reduced + Pyridoxine 5'-phosphate + Phosphate  (cytosol)

31. Pyridoxine 5'-phosphate oxidase (PDX5POi), EC 1.4.3.5
   O2 + Pyridoxine 5'-phosphate → Hydrogen peroxide + Pyridoxal 5'-phosphate  (cytosol)
   Genes: WP_089411395.1

32. D-alanine transaminase (ALATA_D2)
   D-Alanine + Pyridoxal 5'-phosphate → Pyridoxamine 5'-phosphate + Pyruvate  (cytosol)
   Genes: WP_089411540.1

33. Pyridoxamine 5'-phosphate oxidase (PYAM5PO), EC 1.4.3.5
   H2O + O2 + Pyridoxamine 5'-phosphate → Hydrogen peroxide + Ammonium + Pyridoxal 5'-phosphate  (cytosol)
   Genes: WP_089411395.1

34. Alanine transaminase (ALATA_L2)
   L-Alanine + Pyridoxal 5'-phosphate → Pyridoxamine 5'-phosphate + Pyruvate  (cytosol)
   Genes: WP_089411540.1

35. 4-amino-2-methyl-5-phosphomethylpyrimidine synthetase (AMPMS)
   5-amino-1-(5-phospho-D-ribosyl)imidazole + H2O → 4-Amino-2-methyl-5-phosphomethylpyrimidine + 2 Formate + 4 H+  (cytosol)
   Genes: WP_089413127.1

36. Phosphomethylpyrimidine kinase (PMPK), EC 2.7.4.7
   4-Amino-2-methyl-5-phosphomethylpyrimidine + ATP → 2-Methyl-4-amino-5-hydroxymethylpyrimidine diphosphate + ADP  (cytosol)
   Genes: WP_089413118.1

37. Thiamine-phosphate diphosphorylase (TMPPP), EC 2.5.1.3
   2-Methyl-4-amino-5-hydroxymethylpyrimidine diphosphate + 4-Methyl-5-(2-phosphoethyl)-thiazole + H+ → Diphosphate + Thiamin monophosphate  (cytosol)
   Genes: WP_089410981.1 or WP_089413103.1 or WP_089413118.1

38. Thiamine-phosphate kinase (TMPK), EC 2.7.4.16
   ATP + Thiamin monophosphate → ADP + Thiamine diphosphate  (cytosol)
   Genes: WP_089411542.1

39. 4-amino-2-methyl-5-phosphomethylpyrimidine synthetase (AMPMS2)
   5-amino-1-(5-phospho-D-ribosyl)imidazole + H2O + Nicotinamide adenine dinucleotide → 4-Amino-2-methyl-5-phosphomethylpyrimidine + 2 Formate + 3 H+ + Nicotinamide adenine dinucleotide - reduced  (cytosol)
   Genes: WP_089413127.1

40. Aspartate 1-decarboxylase (ASP1DC), EC 4.1.1.15
   L-Aspartate + H+ → Beta-Alanine + CO2  (cytosol)
   Genes: WP_089413013.1

41. Pantothenate synthase (PANTS), EC 6.3.2.1
   Beta-Alanine + ATP + (R)-Pantoate → AMP + H+ + (R)-Pantothenate + Diphosphate  (cytosol)
   Genes: WP_089411566.1

42. Pantothenate kinase (PNTK), EC 2.7.1.33
   ATP + (R)-Pantothenate → D-4'-Phosphopantothenate + ADP + H+  (cytosol)
   Genes: WP_089412796.1

43. Phosphopantothenate-cysteine ligase (PPNCL2), EC 6.3.2.5
   D-4'-Phosphopantothenate + CTP + L-Cysteine → N-((R)-4-Phosphopantothenoyl)-L-cysteine + CMP + H+ + Diphosphate  (cytosol)
   Genes: WP_089411123.1

44. Phosphopantothenoylcysteine decarboxylase (PPCDC), EC 4.1.1.36
   N-((R)-4-Phosphopantothenoyl)-L-cysteine + H+ → CO2 + Pantetheine 4'-phosphate  (cytosol)
   Genes: WP_089411123.1

45. Pantetheine-phosphate adenylyltransferase (PTPATi), EC 2.7.7.3
   ATP + H+ + Pantetheine 4'-phosphate → Dephospho-CoA + Diphosphate  (cytosol)
   Genes: WP_089412368.1

46. Dephospho-CoA kinase (DPCOAK), EC 2.7.1.24
   ATP + Dephospho-CoA → ADP + Coenzyme A + H+  (cytosol)
   Genes: WP_089411004.1

47. L-aspartate oxidase (ASPO3)
   L-Aspartate + Ubiquinone-8 → H+ + Iminoaspartate + Ubiquinol-8  (cytosol)
   Genes: WP_089413216.1

48. Quinolinate synthase (QULNS), EC 2.5.1.72
   Dihydroxyacetone phosphate + Iminoaspartate → 2 H2O + Phosphate + Quinolinate  (cytosol)
   Genes: WP_089413217.1

49. Nicotinate-nucleotide diphosphorylase (carboxylating) (NNDPR), EC 2.4.2.19
   2 H+ + 5-Phospho-alpha-D-ribose 1-diphosphate + Quinolinate → CO2 + Nicotinate D-ribonucleotide + Diphosphate  (cytosol)
   Genes: WP_089413215.1

50. L-aspartate oxidase (ASPO5), EC 1.5.99
   L-Aspartate + Fumarate → H+ + Iminoaspartate + Succinate  (cytosol)
   Genes: WP_089413216.1

51. L-aspartate oxidase (ASPO6), EC 1.4.3.16
   L-Aspartate + O2 → H+ + Hydrogen peroxide + Iminoaspartate  (cytosol)
   Genes: WP_089413216.1

52. Biotin synthase (ala-L producing) (BTS2)
   L-Cysteine + Dethiobiotin → L-Alanine + Biotin + 2 H+  (cytosol)
   Genes: WP_089410729.1

53. Biotin synthase (BTS3r), EC 2.8.1.6
   Dethiobiotin + 2 Sulfur ⇌ Biotin + Hydrogen sulfide  (cytosol)

54. Biotin synthase (BTS4), EC 2.8.1.6
   S-Adenosyl-L-methionine + Dethiobiotin + Sulfur → Biotin + 5'-Deoxyadenosine + H+ + L-Methionine  (cytosol)
   Genes: WP_089410729.1

55. Cyclic pyranopterin monophosphate synthase (CPMPS), EC 4.1.99.18
   GTP + H2O → Cyclic pyranopterin monophosphate + Diphosphate  (cytosol)
   Genes: WP_089412257.1 and WP_089412259.1

56. Molybdopterin synthase (MPTS)
   Cyclic pyranopterin monophosphate + Cu2+ + 2 MoaD Protein with thiocarboxylate → 5 H+ + 2 MoaD Protein with carboxylate + Molybdopterin  (cytosol)
   Genes: WP_089412427.1 and WP_089412428.1

57. Molybdopterin synthase sulfurylase (MPTSS)
   ATP + H+ + MoaD Protein with carboxylate → MoaD Protein with bound AMP + Diphosphate  (cytosol)
   Genes: WP_089411485.1

58. MoaD sulfuration (nadh, assumed) (MOADSUx)
   IscS with bound sulfur + MoaD Protein with bound AMP + Nicotinamide adenine dinucleotide - reduced → AMP + IscS sulfur acceptor protein + MoaD Protein with thiocarboxylate + Nicotinamide adenine dinucleotide  (cytosol)
   Genes: WP_089410967.1 and WP_089412427.1

59. ISC Cysteine desulfuration (ICYSDS)
   L-Cysteine + IscS sulfur acceptor protein → L-Alanine + IscS with bound sulfur  (cytosol)
   Genes: WP_089410967.1 or WP_089412130.1

60. Thiazole phosphate synthesis (THZPSN3)
   ATP + Dehydroglycine + 1-deoxy-D-xylulose 5-phosphate + H+ + IscS with bound sulfur + Nicotinamide adenine dinucleotide phosphate - reduced → 4-Methyl-5-(2-phosphoethyl)-thiazole + AMP + CO2 + 2 H2O + IscS sulfur acceptor protein + Nicotinamide adenine dinucleotide phosphate + Diphosphate  (cytosol)

61. Molybdopterin adenylyltransferase (MPTAT), EC 2.7.7.75
   ATP + H+ + Molybdopterin → Adenylated molybdopterin + Diphosphate  (cytosol)
   Genes: WP_089412258.1

62. Bis-molybdenum cofactor synthase (BMOCOS)
   Molybdenum cofactor + Adenylated molybdopterin → AMP + Bis-molybdenum cofactor + Cu2+  (cytosol)
   Genes: WP_089412260.1

63. Bis-molybdopterin guanine dinucleotide synthase (single GDP) (BMOGDS1)
   Bis-molybdenum cofactor + GTP + H+ → Bis-molybdopterin mono-guanine dinucleotide + Diphosphate  (cytosol)
   Genes: WP_089412255.1

64. Bis-molybdopterin guanine dinucleotide synthase (BMOGDS2)
   Bis-molybdopterin mono-guanine dinucleotide + GTP + H+ → Bis-molybdopterin guanine dinucleotide + Diphosphate  (cytosol)
   Genes: WP_089412255.1

65. Molybdenum cofactor synthase (MOCOS)
   2 H+ + Molybdate + Adenylated molybdopterin → AMP + Cu2+ + H2O + Molybdenum cofactor  (cytosol)
   Genes: WP_089412260.1

66. 3,4-Dihydroxy-2-butanone-4-phosphate synthase (DB4PS), EC 4.1.99.12
   D-Ribulose 5-phosphate → 3,4-dihydroxy-2-butanone 4-phosphate + Formate + H+  (cytosol)
   Genes: WP_089411704.1

67. Riboflavin synthase (RBFSa), EC 2.5.1.78
   4-(1-D-Ribitylamino)-5-aminouracil + 3,4-dihydroxy-2-butanone 4-phosphate → 6,7-Dimethyl-8-(1-D-ribityl)lumazine + 2 H2O + Phosphate  (cytosol)
   Genes: WP_089411703.1 or (WP_089411703.1 and WP_089411705.1)

68. Riboflavin synthase (RBFSb), EC 2.5.1.9
   2 6,7-Dimethyl-8-(1-D-ribityl)lumazine → 4-(1-D-Ribitylamino)-5-aminouracil + Riboflavin  (cytosol)
   Genes: WP_089411703.1 or WP_089411705.1 or (WP_089411703.1 and WP_089411705.1)

69. Riboflavin kinase (RBFK), EC 2.7.1.26
   ATP + Riboflavin → ADP + FMN + H+  (cytosol)
   Genes: WP_089411275.1

70. FMN adenylyltransferase (FMNAT), EC 2.7.7.2
   ATP + FMN + H+ → Flavin adenine dinucleotide oxidized + Diphosphate  (cytosol)
   Genes: WP_089411275.1

71. FMN reductase (FMNRx), EC 1.5.1.42
   FMN + H+ + Nicotinamide adenine dinucleotide - reduced → Reduced FMN + Nicotinamide adenine dinucleotide  (cytosol)
   Genes: WP_089413165.1

72. 1,4-dihydroxy-2-napthoyl-CoA synthase (DHNCOAS)
   H+ + O-Succinylbenzoyl-CoA → 1,4-dihydroxy-2-napthoyl-CoA + H2O  (cytosol)

73. 1,4-dihydroxy-2-napthoyl-CoA thioesterase (DHNCOAT)
   1,4-dihydroxy-2-napthoyl-CoA + H2O → Coenzyme A + 1,4-Dihydroxy-2-naphthoate + H+  (cytosol)
   Genes: WP_089413108.1

74. 1,4-dihydroxy-2-naphthoate octaprenyltransferase (DHNAOT)
   1,4-Dihydroxy-2-naphthoate + All-trans-Octaprenyl diphosphate → 2-Demethylmenaquinone 8 + CO2 + H+ + Diphosphate  (cytosol)

75. S-adenosylmethione:2-demethylmenaquinone methyltransferase (AMMQT8_2)
   2-Demethylmenaquinone 8 + S-Adenosyl-L-methionine → S-Adenosyl-L-homocysteine + H+ + Menaquinone 8  (cytosol)
   Genes: WP_089411455.1

76. L-aspartate oxidase (ASPO4)
   L-Aspartate + Menaquinone 8 → H+ + Iminoaspartate + Menaquinol 8  (cytosol)
   Genes: WP_089413216.1

77. 1,4-dihydroxy-2-naphthoate octaprenyltransferase (DHNAOT4), EC 2.5.1.74
   1,4-Dihydroxy-2-naphthoate + H+ + All-trans-Octaprenyl diphosphate → 2-Demethylmenaquinol 8 + CO2 + Diphosphate  (cytosol)

78. S-adenosylmethione:2-demthylmenaquinole methyltransferase (menaquinone 8) (AMMQLT8), EC 2.1.1.163
   2-Demethylmenaquinol 8 + S-Adenosyl-L-methionine → S-Adenosyl-L-homocysteine + H+ + Menaquinol 8  (cytosol)
   Genes: WP_089411452.1 or WP_089411455.1 or WP_089412950.1

79. 1-Deoxy-D-xylulose kinase (DXYLK), EC 2.7.1
   ATP + 1-deoxy-D-xylulose → ADP + 1-deoxy-D-xylulose 5-phosphate + H+  (cytosol)
   Genes: WP_089412710.1

80. 1-deoxy-D-xylulose reductoisomerase (DXPRIi), EC 1.1.1.267
   1-deoxy-D-xylulose 5-phosphate + H+ + Nicotinamide adenine dinucleotide phosphate - reduced → 2-C-methyl-D-erythritol 4-phosphate + Nicotinamide adenine dinucleotide phosphate  (cytosol)
   Genes: WP_089411833.1

81. 2-C-methyl-D-erythritol 4-phosphate cytidylyltransferase (MEPCT), EC 2.7.7.60
   2-C-methyl-D-erythritol 4-phosphate + CTP + H+ → 4-(cytidine 5'-diphospho)-2-C-methyl-D-erythritol + Diphosphate  (cytosol)
   Genes: WP_089412886.1

82. 4-(cytidine 5'-diphospho)-2-C-methyl-D-erythritol kinase (CDPMEK), EC 2.7.1.148
   4-(cytidine 5'-diphospho)-2-C-methyl-D-erythritol + ATP → 2-phospho-4-(cytidine 5'-diphospho)-2-C-methyl-D-erythritol + ADP + H+  (cytosol)
   Genes: WP_089411410.1

83. 2-C-methyl-D-erythritol 2,4-cyclodiphosphate synthase (MECDPS), EC 4.6.1.12
   2-phospho-4-(cytidine 5'-diphospho)-2-C-methyl-D-erythritol → 2-C-methyl-D-erythritol 2,4-cyclodiphosphate + CMP  (cytosol)
   Genes: WP_089412886.1

84. 2C-methyl-D-erythritol 2,4 cyclodiphosphate dehydratase (MECDPDH2)
   2-C-methyl-D-erythritol 2,4-cyclodiphosphate + Nicotinamide adenine dinucleotide - reduced → 1-hydroxy-2-methyl-2-(E)-butenyl 4-diphosphate + H2O + Nicotinamide adenine dinucleotide  (cytosol)
   Genes: WP_089412096.1

85. 1-hydroxy-2-methyl-2-(E)-butenyl 4-diphosphate reductase (dmpp) (DMPPS), EC 1.17.1.2
   H+ + 1-hydroxy-2-methyl-2-(E)-butenyl 4-diphosphate + Nicotinamide adenine dinucleotide - reduced → Dimethylallyl diphosphate + H2O + Nicotinamide adenine dinucleotide  (cytosol)
   Genes: WP_089412458.1 or WP_089413135.1

86. Dimethylallyltranstransferase (DMATT), EC 2.5.1.1
   Dimethylallyl diphosphate + Isopentenyl diphosphate → Geranyl diphosphate + Diphosphate  (cytosol)
   Genes: WP_089411409.1 or WP_089412457.1

87. Geranyltranstransferase (GRTT), EC 2.5.1.10
   Geranyl diphosphate + Isopentenyl diphosphate → Farnesyl diphosphate + Diphosphate  (cytosol)
   Genes: WP_089411409.1 or WP_089412457.1 or WP_089412462.1

88. Octaprenyl pyrophosphate synthase (OCTDPS), EC 2.5.1.90
   Farnesyl diphosphate + 5 Isopentenyl diphosphate → All-trans-Octaprenyl diphosphate + 5 Diphosphate  (cytosol)
   Genes: WP_089411409.1

89. Hydroxybenzoate octaprenyltransferase (HBZOPT), EC 2.5.1.39
   4-Hydroxybenzoate + All-trans-Octaprenyl diphosphate → 3-Octaprenyl-4-hydroxybenzoate + Diphosphate  (cytosol)
   Genes: WP_089412522.1

90. Octaprenyl-hydroxybenzoate decarboxylase (OPHBDC), EC 4.1.1.98
   3-Octaprenyl-4-hydroxybenzoate + H+ → 2-Octaprenylphenol + CO2  (cytosol)
   Genes: WP_089411770.1 or WP_089412410.1 or (WP_089411770.1 and WP_089412410.1)

91. 2-Octaprenylphenol hydroxylase (OPHHX)
   2-Octaprenylphenol + 0.5 O2 → 2-Octaprenyl-6-hydroxyphenol  (cytosol)
   Genes: WP_089411126.1

92. Undecaprenyl diphosphate synthase (UDCPDPS), EC 2.5.1, 2.5.1.31, 2.5.1.
   Farnesyl diphosphate + 8 Isopentenyl diphosphate → 8 Diphosphate + Undecaprenyl diphosphate  (cytosol)
   Genes: WP_089411835.1

93. 1-hydroxy-2-methyl-2-(E)-butenyl 4-diphosphate reductase (ipdp) (IPDPS), EC 1.17.1.2
   H+ + 1-hydroxy-2-methyl-2-(E)-butenyl 4-diphosphate + Nicotinamide adenine dinucleotide - reduced → H2O + Isopentenyl diphosphate + Nicotinamide adenine dinucleotide  (cytosol)
   Genes: WP_089412458.1 or WP_089413135.1

94. Thiazole phosphate synthesis (THZPSN)
   ATP + L-Cysteine + 1-deoxy-D-xylulose 5-phosphate + L-Tyrosine → 4-Methyl-5-(2-phosphoethyl)-thiazole + L-Alanine + AMP + CO2 + H+ + H2O + Diphosphate + 4-Hydroxy-benzyl alcohol  (cytosol)
   Genes: WP_089411542.1 or WP_089412558.1

95. Erythrose 4-phosphate dehydrogenase (E4PD), EC 1.2.1.72
   D-Erythrose 4-phosphate + H2O + Nicotinamide adenine dinucleotide ⇌ 4-Phospho-D-erythronate + 2 H+ + Nicotinamide adenine dinucleotide - reduced  (cytosol)
   Genes: WP_089413098.1

96. Erythronate 4-phosphate (4per) dehydrogenase (PERD), EC 1.1.1.290
   4-Phospho-D-erythronate + Nicotinamide adenine dinucleotide ⇌ H+ + Nicotinamide adenine dinucleotide - reduced + 2-Oxo-3-hydroxy-4-phosphobutanoate  (cytosol)

97. GDP diphosphokinase (GDPDPK), EC 2.7.6.5
   ATP + GDP → AMP + H+ + Guanosine 3',5'-bis(diphosphate)  (cytosol)
   Genes: WP_089411999.1

98. Guanosine-3',5'-bis(diphosphate) 3'-diphosphatase (PPGPPDP), EC 3.1.7.2
   H2O + Guanosine 3',5'-bis(diphosphate) → GDP + Diphosphate  (cytosol)
   Genes: WP_089411999.1

99. GTP cyclohydrolase I (GTPCI), EC 3.5.4.16
   GTP + H2O → 2-Amino-4-hydroxy-6-(erythro-1,2,3-trihydroxypropyl)dihydropteridine triphosphate + Formate + H+  (cytosol)
   Genes: WP_089411577.1 or WP_089411702.1 or WP_089413077.1

100. Dihydroneopterin triphosphate pyrophosphatase (DNTPPA), EC 3.6.1.67
   2-Amino-4-hydroxy-6-(erythro-1,2,3-trihydroxypropyl)dihydropteridine triphosphate + H2O → Dihydroneopterin monophosphate + H+ + Diphosphate  (cytosol)
   Genes: WP_089410781.1 or WP_089410792.1 or WP_089411579.1 or WP_089412248.1 or WP_089413306.1

101. Dihydroneopterin monophosphate dephosphorylase (DNMPPA), EC 3.6.1.-
   Dihydroneopterin monophosphate + H2O → Dihydroneopterin + Phosphate  (cytosol)
   Genes: WP_089410781.1 or WP_089412055.1 or WP_089412248.1 or WP_089413306.1

102. Dihydroneopterin aldolase reversible (DHNPA2r), EC 4.1.2.25
   Dihydroneopterin ⇌ 6-hydroxymethyl dihydropterin + Glycolaldehyde  (cytosol)
   Genes: WP_089411899.1 or WP_089412708.1

103. 6-hydroxymethyl-dihydropterin pyrophosphokinase (HPPK2), EC 2.7.6.3
   6-hydroxymethyl dihydropterin + ATP → 6-hydroxymethyl-dihydropterin pyrophosphate + AMP + H+  (cytosol)
   Genes: WP_089411998.1

104. GTP cyclohydrolase II (25drapp) (GTPCII2), EC 3.5.4.25
   GTP + 3 H2O → 2,5-Diamino-6-(ribosylamino)-4-(3H)-pyrimidinone 5'-phosphate + Formate + 2 H+ + Diphosphate  (cytosol)
   Genes: WP_089411704.1

105. Diaminohydroxyphosphoribosylaminopryrimidine deaminase (25drapp) (DHPPDA2), EC 3.5.4.26
   2,5-Diamino-6-(ribosylamino)-4-(3H)-pyrimidinone 5'-phosphate + H+ + H2O → 5-Amino-6-(5'-phosphoribosylamino)uracil + Ammonium  (cytosol)
   Genes: WP_089411706.1

106. 5-amino-6-(5-phosphoribosylamino)uracil reductase (APRAUR), EC 1.1.1.193
   5-Amino-6-(5'-phosphoribosylamino)uracil + H+ + Nicotinamide adenine dinucleotide phosphate - reduced → 5-Amino-6-(5'-phosphoribitylamino)uracil + Nicotinamide adenine dinucleotide phosphate  (cytosol)
   Genes: WP_089411706.1

107. Pyrimidine phosphatase (PMDPHT), EC 3.1.3.-
   5-Amino-6-(5'-phosphoribitylamino)uracil + H2O → 4-(1-D-Ribitylamino)-5-aminouracil + Phosphate  (cytosol)

108. GTP diphosphokinase (GTPDPK), EC 2.7.6.5
   ATP + GTP → AMP + Guanosine 3'-diphosphate 5'-triphosphate + H+  (cytosol)
   Genes: WP_089411999.1

109. Guanosine 3'-diphosphate 5'-triphosphate 3'-diphosphatase (GDPTPDP), EC 3.1.7.2
   Guanosine 3'-diphosphate 5'-triphosphate + H2O → GTP + Diphosphate  (cytosol)

110. Hydroxymethylpyrimidine kinase (ATP) (HMPK1), EC 2.7.1.49
   4-Amino-5-hydroxymethyl-2-methylpyrimidine + ATP → 4-Amino-2-methyl-5-phosphomethylpyrimidine + ADP + H+  (cytosol)
   Genes: WP_089413118.1

111. Lipoyl(octanoyl) transferase (LIPOCT)
   H+ + Octanoyl-ACP (n-C8:0ACP) → Acyl carrier protein + Octanoate (protein bound)  (cytosol)
   Genes: WP_089412004.1

112. Lipoate synthase (LIPOS)
   [4Fe-4S] iron-sulfur cluster + 2 S-Adenosyl-L-methionine + H+ + Nicotinamide adenine dinucleotide + Octanoate (protein bound) → [2Fe-2S] iron-sulfur cluster + 2 5'-Deoxyadenosine + 2 Fe2+ + Lipoate (protein bound) + 2 L-Methionine + Nicotinamide adenine dinucleotide - reduced  (cytosol)
   Genes: WP_089412883.1

113. Biotin synthase (BTS5)
   [2Fe-2S] iron-sulfur cluster + S-Adenosyl-L-methionine + Dethiobiotin → [2Fe-1S] desulfurated iron-sulfur cluster + Biotin + 5'-Deoxyadenosine + H+ + L-Methionine  (cytosol)
   Genes: WP_089410729.1

114. SUF [2Fe-2S] regeneration (S2FE2SR)
   [2Fe-1S] desulfurated iron-sulfur cluster + ATP + H2O + SufBCD scaffold complex + SufSE with bound sulfur → ADP + 5 H+ + Phosphate + SufBCD with bound [2Fe-2S] cluster + SufSE sulfur acceptor complex  (cytosol)
   Genes: WP_089412131.1 and WP_089412133.1 and WP_089412134.1 and WP_089412135.1 and WP_089413181.1

115. SUF [2Fe-2S] Synthesis II (S2FE2SS2)
   ATP + Flavin adenine dinucleotide reduced + 2 Fe2+ + H2O + SufBCD with bound [2Fe-2S] cluster + 2 SufSE with bound sulfur → ADP + Flavin adenine dinucleotide oxidized + 7 H+ + Phosphate + SufBCD with two bound [2Fe-2S] clusters + 2 SufSE sulfur acceptor complex  (cytosol)

116. SUF [4Fe-4S] Reduction (S4FE4SR)
   Flavin adenine dinucleotide reduced + 2 H+ + SufBCD with two bound [2Fe-2S] clusters → Flavin adenine dinucleotide oxidized + SufBCD with bound [4Fe-4S] cluster  (cytosol)
   Genes: WP_089412131.1 and WP_089412133.1 and WP_089412134.1

117. SUF [4Fe-4S] Transfer (S4FE4ST)
   4 H+ + SufBCD with bound [4Fe-4S] cluster → [4Fe-4S] iron-sulfur cluster + SufBCD scaffold complex  (cytosol)

118. SUF Cysteine desulfuration (SCYSDS)
   L-Cysteine + SufSE sulfur acceptor complex → L-Alanine + SufSE with bound sulfur  (cytosol)
   Genes: WP_089412135.1 and WP_089413181.1

119. 3-methyl-2-oxobutanoate hydroxymethyltransferase (MOHMT), EC 2.1.2.11
   3-Methyl-2-oxobutanoate + H2O + 5,10-Methylenetetrahydrofolate → 2-Dehydropantoate + 5,6,7,8-Tetrahydrofolate  (cytosol)
   Genes: WP_089412118.1

120. 2-dehydropantoate 2-reductase (DPR), EC 1.1.1.169
   2-Dehydropantoate + H+ + Nicotinamide adenine dinucleotide phosphate - reduced → Nicotinamide adenine dinucleotide phosphate + (R)-Pantoate  (cytosol)
   Genes: WP_089413063.1

121. NAD diphosphatase (NADDP), EC 3.6.1.9
   H2O + Nicotinamide adenine dinucleotide → AMP + 2 H+ + NMN  (cytosol)
   Genes: WP_089411173.1 or WP_089412207.1

122. Nicotinamide-nucleotide adenylyltransferase (NMNAT), EC 2.7.7.18
   ATP + H+ + NMN → Nicotinamide adenine dinucleotide + Diphosphate  (cytosol)
   Genes: WP_089410776.1

123. NAD kinase (NADK), EC 2.7.1.23
   ATP + Nicotinamide adenine dinucleotide → ADP + H+ + Nicotinamide adenine dinucleotide phosphate  (cytosol)
   Genes: WP_089412035.1

124. NAD synthase (nh3) (NADS1), EC 6.3.1.5
   ATP + Deamino-NAD+ + Ammonium → AMP + H+ + Nicotinamide adenine dinucleotide + Diphosphate  (cytosol)
   Genes: WP_089411194.1

125. Nmn hydrolysis (NMNR), EC 3.1.3.5
   H2O + NMN → Phosphate + N Ribosylnicotinamide C11H15N2O5  (extracellular space)
   Genes: WP_089411647.1

126. Ribosylnicotinamide kinase (RNMK), EC 2.7.1.22
   ATP + N Ribosylnicotinamide C11H15N2O5 → ADP + H+ + NMN  (cytosol)
   Genes: WP_089410715.1

127. Tyrosine lyase (TYRL), EC 4.1.99.19
   S-Adenosyl-L-methionine + Nicotinamide adenine dinucleotide phosphate - reduced + L-Tyrosine → P-Cresol + 5'-Deoxyadenosine + Dehydroglycine + H+ + L-Methionine + Nicotinamide adenine dinucleotide phosphate  (cytosol)
   Genes: WP_089412547.1